Valine, leucine and isoleucine biosynthesis - Flavobacterium gilvum
KEGG pathway fgl00290
Organism: Flavobacterium gilvum (Prokaryotes > Bacteria > Bacteroidota > Flavobacterium)
The steps and any description are KEGG's general ones. This genome's genes are matched to them by orthology.
Class: Metabolism > Amino acid metabolism

Valine/isoleucine biosynthesis, pyruvate => valine / 2-oxobutanoate => isoleucine (module M00019, complete in this genome)
(1) Pyruvate => (S)-2-Acetolactate. (S)-2-Acetolactate + CO2 <=> 2 Pyruvate (R00226, EC 2.2.1.6). Catalysed by acetolactate synthase I/II/III large subunit: EM308_11450; acetolactate synthase I/III small subunit: EM308_07640, EM308_11455.
(2) (S)-2-Acetolactate <=> 3-Hydroxy-3-methyl-2-oxobutanoic acid (R05071, EC 1.1.1.86). Catalysed by ketol-acid reductoisomerase: EM308_11460.
(3) 3-Hydroxy-3-methyl-2-oxobutanoic acid <=> (R)-2,3-Dihydroxy-3-methylbutanoate. (R)-2,3-Dihydroxy-3-methylbutanoate + NADP+ <=> 3-Hydroxy-3-methyl-2-oxobutanoic acid + NADPH + H+ (R04440, EC 1.1.1.86). Catalysed by ketol-acid reductoisomerase: EM308_11460.
Alternative to steps 2-3: (S)-2-Acetolactate => (R)-2,3-Dihydroxy-3-methylbutanoate. (R)-2,3-Dihydroxy-3-methylbutanoate + NADP+ <=> (S)-2-Acetolactate + NADPH + H+ (R04439, EC 1.1.1.86). Catalysed by ketol-acid reductoisomerase: EM308_11460.
(4) (R)-2,3-Dihydroxy-3-methylbutanoate => 3-Methyl-2-oxobutanoic acid. (R)-2,3-Dihydroxy-3-methylbutanoate <=> 3-Methyl-2-oxobutanoic acid + H2O (R04441, EC 4.2.1.9). Catalysed by dihydroxy-acid dehydratase: EM308_09995, EM308_11445.
(5) 3-Methyl-2-oxobutanoic acid => L-Valine. L-Valine + 2-Oxoglutarate <=> 3-Methyl-2-oxobutanoic acid + L-Glutamate (R01214, EC 2.6.1.42). Catalysed by branched-chain amino acid aminotransferase: EM308_10100, EM308_17680.
(6) New starting compound: 2-Oxobutanoate => (S)-2-Aceto-2-hydroxybutanoate. Pyruvate + 2-Oxobutanoate <=> (S)-2-Aceto-2-hydroxybutanoate + CO2 (R08648, EC 2.2.1.6). Catalysed by acetolactate synthase I/II/III large subunit: EM308_11450; acetolactate synthase I/III small subunit: EM308_07640, EM308_11455.
(7) (S)-2-Aceto-2-hydroxybutanoate <=> (R)-3-Hydroxy-3-methyl-2-oxopentanoate (R05069, EC 1.1.1.86). Catalysed by ketol-acid reductoisomerase: EM308_11460.
(8) (R)-3-Hydroxy-3-methyl-2-oxopentanoate <=> (R)-2,3-Dihydroxy-3-methylpentanoate. (R)-2,3-Dihydroxy-3-methylpentanoate + NADP+ <=> (R)-3-Hydroxy-3-methyl-2-oxopentanoate + NADPH + H+ (R05068, EC 1.1.1.86). Catalysed by ketol-acid reductoisomerase: EM308_11460.
(9) (R)-2,3-Dihydroxy-3-methylpentanoate => (S)-3-Methyl-2-oxopentanoic acid. (R)-2,3-Dihydroxy-3-methylpentanoate <=> (S)-3-Methyl-2-oxopentanoic acid + H2O (R05070, EC 4.2.1.9). Catalysed by dihydroxy-acid dehydratase: EM308_09995, EM308_11445.
(10) (S)-3-Methyl-2-oxopentanoic acid => L-Isoleucine. L-Isoleucine + 2-Oxoglutarate <=> (S)-3-Methyl-2-oxopentanoic acid + L-Glutamate (R02199, EC 2.6.1.42). Catalysed by branched-chain amino acid aminotransferase: EM308_10100, EM308_17680.

Isoleucine biosynthesis, pyruvate => 2-oxobutanoate (module M00535, complete in this genome)
(1) Pyruvate => (R)-2-Methylmalate. Acetyl-CoA + Pyruvate + H2O <=> (R)-2-Methylmalate + CoA (R07399, EC 2.3.3.21). Catalysed by (R)-citramalate synthase: EM308_02335.
(2) (R)-2-Methylmalate => 2-Methylmaleate. (R)-2-Methylmalate <=> 2-Methylmaleate + H2O (R03896, EC 4.2.1.35). Catalysed by 3-isopropylmalate/(R)-2-methylmalate dehydratase large subunit: EM308_02320; 3-isopropylmalate/(R)-2-methylmalate dehydratase small subunit: EM308_02325.
(3) 2-Methylmaleate => D-erythro-3-Methylmalate. 2-Methylmaleate + H2O <=> D-erythro-3-Methylmalate (R03898, EC 4.2.1.35). Catalysed by 3-isopropylmalate/(R)-2-methylmalate dehydratase large subunit: EM308_02320; 3-isopropylmalate/(R)-2-methylmalate dehydratase small subunit: EM308_02325.
(4) D-erythro-3-Methylmalate => 2-Oxobutanoate. 2-Oxobutanoate + CO2 + NADH + H+ <=> D-erythro-3-Methylmalate + NAD+ (R00994, EC 1.1.1.85). Catalysed by 3-isopropylmalate dehydrogenase: EM308_02340, EM308_11440.

Leucine biosynthesis, 2-oxoisovalerate => 2-oxoisocaproate (module M00432, complete in this genome)
(1) 3-Methyl-2-oxobutanoic acid + Acetyl-CoA => alpha-Isopropylmalate. alpha-Isopropylmalate + CoA <=> Acetyl-CoA + 3-Methyl-2-oxobutanoic acid + H2O (R01213, EC 2.3.3.13). Catalysed by 2-isopropylmalate synthase: EM308_11435.
(2) alpha-Isopropylmalate <=> (2R,3S)-3-Isopropylmalate. alpha-Isopropylmalate <=> 2-Isopropylmaleate + H2O (R03968, EC 4.2.1.33). Catalysed by 3-isopropylmalate/(R)-2-methylmalate dehydratase large subunit: EM308_02320; 3-isopropylmalate/(R)-2-methylmalate dehydratase small subunit: EM308_02325. Then: (2R,3S)-3-Isopropylmalate <=> 2-Isopropylmaleate + H2O (R04001, EC 4.2.1.33). Catalysed by 3-isopropylmalate/(R)-2-methylmalate dehydratase large subunit: EM308_02320; 3-isopropylmalate/(R)-2-methylmalate dehydratase small subunit: EM308_02325.
(3) (2R,3S)-3-Isopropylmalate => 4-Methyl-2-oxopentanoate. (2R,3S)-3-Isopropylmalate + NAD+ <=> (2S)-2-Isopropyl-3-oxosuccinate + NADH + H+ (R04426, EC 1.1.1.85). Catalysed by 3-isopropylmalate dehydrogenase: EM308_02340, EM308_11440. Then: 4-Methyl-2-oxopentanoate + CO2 <=> (2S)-2-Isopropyl-3-oxosuccinate (R01652). Non-enzymatic.

Further reactions
L-Threonine => 2-Oxobutanoate. L-Threonine <=> 2-Oxobutanoate + Ammonia (R00996, EC 4.3.1.19). Catalysed by threonine dehydratase: EM308_07635.
3-Methyl-2-oxobutanoic acid => L-Valine. L-Valine + H2O + NAD+ <=> 3-Methyl-2-oxobutanoic acid + Ammonia + NADH + H+ (R01434, EC 1.4.1.9). Catalysed by leucine dehydrogenase: EM308_09405.
(S)-3-Methyl-2-oxopentanoic acid => L-Isoleucine. L-Isoleucine + NAD+ + H2O <=> (S)-3-Methyl-2-oxopentanoic acid + Ammonia + NADH + H+ (R02196, EC 1.4.1.9). Catalysed by leucine dehydrogenase: EM308_09405.
L-Leucine <=> 4-Methyl-2-oxopentanoate. L-Leucine + H2O + NAD+ <=> 4-Methyl-2-oxopentanoate + Ammonia + NADH + H+ (R01088, EC 1.4.1.9). Catalysed by leucine dehydrogenase: EM308_09405.
L-Leucine <=> 4-Methyl-2-oxopentanoate. L-Leucine + 2-Oxoglutarate <=> 4-Methyl-2-oxopentanoate + L-Glutamate (R01090, EC 2.6.1.42). Catalysed by branched-chain amino acid aminotransferase: EM308_10100, EM308_17680.

Modules complete in this genome
Valine/isoleucine biosynthesis, pyruvate => valine / 2-oxobutanoate => isoleucine (M00019)
Isoleucine biosynthesis, pyruvate => 2-oxobutanoate (M00535)
Isoleucine biosynthesis, threonine => 2-oxobutanoate => isoleucine (M00570)
Leucine biosynthesis, 2-oxoisovalerate => 2-oxoisocaproate (M00432)
